# Cadherin signaling - Cotesia glomerata
KEGG pathway cglo04519
Organism: Cotesia glomerata (Eukaryotes > Animals > Insects > Hymenoptera)
Derived from the reference map by orthology, which does not show that the pathway is active here.
Only part of this genome's gene assignments is listed here.

[Interactions and regulation (reference wiring, genes placed by orthology)]
- The complex of Abi + HSPC300 + Sra-1 activates Arpc5 group (Arpc5, Arpc4, Arpc3A, Arpc1, Arp3, Arp2, Arpc2).
- Arpc5 group activates 123262077 [ACTB_G1].
- wg group (wg, 123265815 [WNT4], 123266880 [WNT7], 123273148 [WNT11]) activates the complex of arr + fz2/fz.
- The complex of arr + fz2/fz activates dsh.
- dsh inhibits the complex of 123263191 [GSK3B] + Axn + 123270267 [APC].
- p120ctn activates Vav.
- p120ctn inhibits Rho1.
- Vav activates Cdc42 and Rac1/Mtl/123271227 [RAC1].
- Rho1 activates 123263357 [ROCK1].
- 123263357 [ROCK1] indirectly activates IKKbeta.
- IKKbeta activates 123268261 [NFKBIA]/123275215 [NFKBIA] by phosphorylation.
- 123268261 [NFKBIA]/123275215 [NFKBIA] dissociates from Rel.
- 123275269 [CTNNB1] indirectly activates 123275269 [CTNNB1].
- 123275269 [CTNNB1] dissociates from alpha-Cat.
- 123275269 [CTNNB1] activates the complex of 123270387 [TCF7L2] + 123260998 [EP300].
- alpha-Cat inhibits IKKbeta.
- 123263191 [GSK3B] inhibits 123275269 [CTNNB1] by phosphorylation.
- Axn activates the complex of 123263191 [GSK3B] + 123270267 [APC] + 123262819 [CSNK1A].
- p120ctn activates RhoGAPp190.
- RhoGAPp190 inhibits Rho1.
- 123275269 [CTNNB1] binds alpha-Cat.
- alpha-Cat binds jub, 123262077 [ACTB_G1] and cno group (cno, pyd, Vinc, Actn).
- alpha-Cat activates the complex of kibra + Mer.
- jub indirectly activates the complex of scalloped + yki.
- jub inhibits the complex of wts + mats.
- The complex of wts + mats inhibits the complex of scalloped + yki by phosphorylation.
- cno group binds 123262077 [ACTB_G1].
- kibra activates the complex of wts + mats.
- Mer activates the complex of 123274245 [SAV1] + hpo.
- The complex of 123274245 [SAV1] + hpo activates wts by phosphorylation.
- Tao activates lic by phosphorylation.
- lic activates 123262958 [P38] by phosphorylation.
- 123262958 [P38] activates Tao.
- Egfr indirectly activates Ras64B/Ras85D/123274221 [MRAS].
- Dsor1 activates rl by phosphorylation.
- The complex of Abi + HSPC300 + Sra-1 activates Arpc5 group.
- 123262077 [ACTB_G1] indirectly activates Rdl.
- 123274495 [SHOC2] activates Ras64B/Ras85D/123274221 [MRAS].
- wg group activates the complex of arr + fz2/fz.
- The complex of arr + fz2/fz indirectly activates 123275269 [CTNNB1].
- 123275269 [CTNNB1] activates the complex of 123270387 [TCF7L2] + 123260998 [EP300].
- ds binds ft.
- ft binds 123274964 [AMOTL] and 123268648 [RERE].
- stan binds the complex of stan + Vang.
- kug binds 123268648 [RERE], Abi/Sra-1/HSPC300 and 123259792 [ENAH].
- Vang activates 123266234 [PRICKLE].
- 123273148 [WNT11] activates the complex of stan + fz2/fz.
- The complex of stan + fz2/fz activates the complex of dsh + dgo.
- The complex of dsh + dgo activates DAAM.
- The complex of dsh + dgo indirectly activates Rac1/Mtl/123271227 [RAC1].
- DAAM dissociates from Rho1.
- Rho1 indirectly activates bsk.
- Rac1/Mtl/123271227 [RAC1] indirectly activates bsk.

[Genes]
- 123265815: wingless-type MMTV integration site family, member 4 [K00408]
- 123266880: wingless-type MMTV integration site family, member 7 [K00572]
- 123273148: wingless-type MMTV integration site family, member 11 [K01384]
- 123270267: adenomatosis polyposis coli protein [K02085]
- 123275269: catenin beta 1 [K02105]
- Axn (123269563): axin 1 [K02157]
- dsh (123274657): segment polarity protein dishevelled [K02353]
- fz2 (123262144): frizzled 5/8 [K02375]
- fz (123273126): frizzled 1/7 [K02432]
- Rel (123268604): nuclear factor NF-kappa-B p105 subunit [K02580]
- arr (123271166): low density lipoprotein receptor-related protein 5/6 [K03068]
- 123263191: glycogen synthase kinase 3 beta [K03083; EC 2.7.11.26]
- wg (123266457): wingless-type MMTV integration site family, member 1 [K03209]
- Egfr (123259894): epidermal growth factor receptor [K04361; EC 2.7.10.1]
- 123271713: platelet-derived growth factor receptor alpha [K04363; EC 2.7.10.1]
- Dsor1 (123259268): dual specificity mitogen-activated protein kinase kinase dSOR1 [K04368; EC 2.7.12.2]
- rl (123265643): mitogen-activated protein kinase 1 [K04371; EC 2.7.11.24]
- Rac1 (123269214): ras-related protein Rac1 [K04392]
- 123271227: ras-like GTP-binding protein RhoL [K04392]
- Mtl (123274361): ras-related C3 botulinum toxin substrate 1 [K04392]
- Cdc42 (123268190): cell division control protein 42 [K04393]
- hpo (123274260): serine/threonine kinase 3 [K04412]
- Tao (123271830): thousand and one amino acid protein kinase [K04429; EC 2.7.11.1]
- lic (123258765): mitogen-activated protein kinase kinase 3 [K04432; EC 2.7.12.2]
- bsk (123272985): mitogen-activated protein kinase 8/9/10 (c-Jun N-terminal kinase) [K04440; EC 2.7.11.24]
- 123262958: mitogen-activated protein kinase p38b-like isoform X1 [K04441; EC 2.7.11.24]
- 123270387: transcription factor 7-like 2 [K04491]
- 123260998: E1A/CREB-binding protein [K04498; EC 2.3.1.48]
- Psn (123275430): presenilin 1 [K04505; EC 3.4.23.-]
- Vang (123268813): vang-like [K04510]
- 123266234: prickle [K04511]
- DAAM (123263149): dishevelled associated activator of morphogenesis [K04512]
- Rho1 (123268536): Ras homolog gene family, member A [K04513]
- 123263357: Rho-associated protein kinase 1 [K04514; EC 2.7.11.39]
- stan (123260372): cadherin EGF LAG seven-pass G-type receptor 1 [K04600]
- 123268261: NF-kappa-B inhibitor cactus-like [K04734]
- 123275215: NF-kappa-B inhibitor cactus-like [K04734]
- 123269049: tyrosine-protein kinase Drl isoform X1 [K05128; EC 2.7.10.1]
- Rdl (123266811): gamma-aminobutyric acid receptor subunit beta [K05181]
- 123268648: arginine-glutamic acid dipeptide repeats protein [K05628]
- alpha-Cat (123272000): catenin alpha [K05691]
- 123262077: actin, clone 403-like [K05692]
- Actn (123262611): actinin alpha 1/4 [K05699]
- Vinc (123265428): vinculin [K05700]
- pyd (123263647): tight junction protein 1 [K05701]
- cno (123273040): afadin [K05702]
- Fak (123275242): uncharacterized protein LOC123275242 isoform X1 [K05725; EC 2.7.10.2]
- Vav (123272956): guanine nucleotide exchange factor VAV [K05730]
- RhoGAPp190 (123275533): glucocorticoid receptor DNA-binding factor 1 [K05732]
- 123259792: enabled [K05746]
- Sra-1 (123271181): cytoplasmic FMR1 interacting protein [K05749]
- Abi (123263130): abl interactor 2 [K05751]
- HSPC300 (123258541): chromosome 3 open reading frame 10 [K05752]
- Arpc5 (123272383): actin related protein 2/3 complex, subunit 5 [K05754]
- Arpc4 (123264397): actin related protein 2/3 complex, subunit 4 [K05755]
- Arpc3A (123270781): actin related protein 2/3 complex, subunit 3 [K05756]
- Arpc1 (123264928): actin related protein 2/3 complex, subunit 1A/1B [K05757]
- Arpc2 (123259683): actin related protein 2/3 complex, subunit 2 [K05758]
- 123274964: angiomotin like [K06104]
- pen-2 (123261039): presenilin enhancer 2 [K06170]
- Nct (123261057): nicastrin [K06171]
- aph-1 (123275296): gamma-secretase subunit APH-1 [K06172]
- 123261976: serine/threonine-protein phosphatase alpha-2 isoform [K06269; EC 3.1.3.16]
- 14-3-3epsilon (123260909): 14-3-3 protein epsilon [K06630]
- mats (123275002): MOB kinase activator 1 [K06685]
- 123262848: disintegrin and metalloproteinase domain-containing protein 10-like [K06704; EC 3.4.24.81]
- kuz (123264729): disintegrin and metalloproteinase domain-containing protein 10 [K06704; EC 3.4.24.81]
- 123271459: disintegrin and metalloproteinase domain-containing protein 10-like isoform X1 [K06704; EC 3.4.24.81]
- IKKbeta (123265625): inhibitor of nuclear factor kappa-B kinase subunit beta [K07209; EC 2.7.11.10]
- Ras85D (123268736): GTPase KRas [K07827]
- Ras64B (123263608): Ras-related protein R-Ras2 [K07830]
- 123274221: Ras-related protein M-Ras [K07831]
- wts (123273659): serine/threonine-protein kinase LATS1/2 [K08791; EC 2.7.11.1]
- 123262819: casein kinase 1, alpha [K08957; EC 2.7.11.1]
- scalloped (123272099): transcriptional enhancer factor [K09448]
- 14-3-3zeta (123274179): 14-3-3 protein beta/theta/zeta [K16197]
- kug (123272006): protocadherin Fat 1/3 [K16506]
- ds (123271071): protocadherin-16/23 [K16507]
- ft (123268206): protocadherin Fat 4 [K16669]
- jub (123260674): LIM domain-containing protein [K16682]
- Mer (123273984): merlin [K16684]
- kibra (123260947): protein KIBRA [K16685]
- 123274245: scaffold protein salvador [K16686]
- yki (123274261): transcriptional coactivator YAP1 [K16687]
- Arp2 (123258764): actin-related protein 2 [K17260]
- Arp3 (123266939): actin-related protein 3 [K18584]
- 123274495: leucine-rich repeat protein SHOC2 [K19613]
- dgo (123271778): ankyrin repeat domain-containing protein 6 [K21435]
- 123262188: harmonin [K21877]
- Sans (123259873): Usher syndrome type-1G protein [K21878]
- 123267073: transmembrane channel-like protein 3 [K21988]
- p120ctn (123266561): catenin delta-2 [K23491]
- 123268645: calcium and integrin-binding protein 2 [K23837]
- 123264236: transmembrane inner ear expressed protein [K23907]
